MapMan bin: Lipid metabolism > fatty acid metabolism > citrate shuttle > MPC pyruvate carrier complex
Species: Chenopodium quinoa
Database: MapMan bin assignment (MapMan store resource 546)
Identifier: 5.1.1.5
Parent bin: Lipid metabolism > fatty acid metabolism > citrate shuttle
Child terms with annotated genes: Lipid metabolism > fatty acid metabolism > citrate shuttle > MPC pyruvate carrier complex > component MPC1 (2); Lipid metabolism > fatty acid metabolism > citrate shuttle > MPC pyruvate carrier complex > component MPC2 (1)

Lipid metabolism > fatty acid metabolism > citrate shuttle > MPC pyruvate carrier complex > component MPC1 (2):
aur62012771-ra aur62021887-ra

Lipid metabolism > fatty acid metabolism > citrate shuttle > MPC pyruvate carrier complex > component MPC2 (1):
aur62021876-ra
